Pathway: C5-Branched dibasic acid metabolism - Erwinia rhapontici
KEGG pathway erp00660
Organism: Erwinia rhapontici (Prokaryotes > Bacteria > Enterobacteria > Erwinia)
Derived from the reference map by orthology, which does not show that the pathway is active here.
Class: Metabolism > Carbohydrate metabolism

Isoleucine biosynthesis, pyruvate => 2-oxobutanoate (module M00535, partly present)
Step 1: Pyruvate => (R)-2-Methylmalate. Reaction R07399. No gene is listed for this step.
Step 2: (R)-2-Methylmalate <=> 2-Methylmaleate. (R)-2-Methylmalate <=> 2-Methylmaleate + H2O (R03896, EC 4.2.1.35). Catalysed by 3-isopropylmalate/(R)-2-methylmalate dehydratase large subunit: leuC (LJN55_19460); 3-isopropylmalate/(R)-2-methylmalate dehydratase small subunit: LJN55_21080.
Step 3: 2-Methylmaleate <=> D-erythro-3-Methylmalate. 2-Methylmaleate + H2O <=> D-erythro-3-Methylmalate (R03898, EC 4.2.1.35). Catalysed by 3-isopropylmalate/(R)-2-methylmalate dehydratase large subunit: leuC; 3-isopropylmalate/(R)-2-methylmalate dehydratase small subunit: LJN55_21080.
Step 4: D-erythro-3-Methylmalate <=> 2-Oxobutanoate. 2-Oxobutanoate + CO2 + NADH + H+ <=> D-erythro-3-Methylmalate + NAD+ (R00994, EC 1.1.1.85). Catalysed by 3-isopropylmalate dehydrogenase: leuB (LJN55_19455).

Further reactions
Pyruvate => (S)-2-Acetolactate. (S)-2-Acetolactate + CO2 <=> 2 Pyruvate (R00226, EC 2.2.1.6). Catalysed by acetolactate synthase I/II/III large subunit: ilvI (LJN55_19440), ilvG (LJN55_22235), alsS (LJN55_23155); acetolactate synthase I/III small subunit: ilvN (LJN55_19435); acetolactate synthase II small subunit: ilvM (LJN55_22230).
(S)-2-Acetolactate => (R)-Acetoin. (S)-2-Acetolactate <=> (R)-Acetoin + CO2 (R02948, EC 4.1.1.5). Catalysed by acetolactate decarboxylase: budA (LJN55_23160).
Itaconate <=> Itaconyl-CoA. ATP + Itaconate + CoA <=> ADP + Orthophosphate + Itaconyl-CoA (R02404, EC 6.2.1.5). Catalysed by succinyl-CoA synthetase alpha subunit: sucD (LJN55_06410); succinyl-CoA synthetase beta subunit: sucC (LJN55_06405).
